Path2Models BMID000000141859: Pyrimidine metabolism
Organism: Malassezia globosa (strain ATCC MYA-4612 / CBS 7966)
53 reactions and 58 genes.
The model assigns no subsystems; reactions are grouped by the KEGG pathway of their KEGG reaction, so a group may be only a fragment of its pathway. Arrows are two-way because the pipeline did not curate directions.

1. (S)-dihydroorotate:fumarate oxidoreductase (MNXR9364_i), EC 1.3.98.1
   orotate + succinate(2-) ⇌ (S)-dihydroorotate + fumarate(2-)  (intracellular)
   Genes: MGL_2878

2. (S)-dihydroorotate amidohydrolase (MNXR1576_i), EC 3.5.2.3
   H2O + (S)-dihydroorotate ⇌ H(+) + N-carbamoyl-L-aspartate(2-)  (intracellular)
   Genes: MGL_0262

3. carbamoyl-phosphate:L-aspartate carbamoyltransferase (MNXR856_i), EC 2.1.3.2
   H(+) + N-carbamoyl-L-aspartate(2-) + phosphate ⇌ carbamoyl phosphate(2-) + L-aspartate(1-)  (intracellular)
   Genes: MGL_1489

4. hydrogen-carbonate:L-glutamine amido-ligase (ADP-forming, carbamate-phosphorylating) (MNXR33037_i), EC 6.3.5.5
   H2O + 2 ATP + L-glutamine zwitterion + bicarbonate ⇌ 2 H(+) + carbamoyl phosphate(2-) + 2 ADP + L-glutamate + phosphate  (intracellular)
   Genes: MGL_1489 or MGL_1700 or MGL_1974

5. UTP:L-glutamine amido-ligase (ADP-forming) (MNXR32700_i), EC 6.3.4.2
   2 H(+) + CTP(3-) + ADP + L-glutamate + phosphate ⇌ UTP (3-) + H2O + ATP + L-glutamine zwitterion  (intracellular)
   Genes: MGL_3450

6. UTP:RNA uridylyltransferase (MNXR59158_i), EC 2.7.7.48, 2.7.7.52, 2.7.7.6
   diphosphate(3-) + A 3'-phosphopolynucleotide ⇌ UTP (3-) + A 3'-phosphopolynucleotide  (intracellular)
   Genes: MGL_0643 or MGL_0889 or MGL_0920 or MGL_0942 or MGL_0974 or MGL_1611 or MGL_1639 or MGL_1745 or MGL_1968 or MGL_2022 or MGL_2313 or MGL_2494 or MGL_2495 or MGL_2679 or MGL_2782 or MGL_2845 or MGL_2973 or MGL_2994 or MGL_3267 or MGL_3369 or MGL_3424 or MGL_3595 or MGL_3675 or MGL_3685 or MGL_3952

7. CTP:RNA cytidylyltransferase (DNA-directed) (MNXR59157_i), EC 2.7.7.48, 2.7.7.6
   A 3'-phosphopolynucleotide + CTP(3-) ⇌ diphosphate(3-) + A 3'-phosphopolynucleotide  (intracellular)
   Genes: MGL_0643 or MGL_0889 or MGL_0920 or MGL_0942 or MGL_0974 or MGL_1611 or MGL_1639 or MGL_1745 or MGL_1968 or MGL_2022 or MGL_2313 or MGL_2494 or MGL_2495 or MGL_2679 or MGL_2782 or MGL_2845 or MGL_2973 or MGL_2994 or MGL_3267 or MGL_3369 or MGL_3424 or MGL_3595 or MGL_3675 or MGL_3685 or MGL_3952

8. UMP:diphosphate phospho-alpha-D-ribosyltransferase (MNXR56037_i), EC 2.4.2.9
   uracil + 5-phosphoribosyl diphosphate ⇌ diphosphate(3-) + UMP(2-)  (intracellular)
   Genes: MGL_0479

9. Deoxycytidine triphosphate:DNA deoxynucleotidyltransferase (DNA-directed) (MNXR14584_i), EC 2.7.7.7
   diphosphate(3-) + DNA ⇌ dCTP(3-) + DNA  (intracellular)
   Genes: MGL_0137 or MGL_0222 or MGL_0418 or MGL_0419 or MGL_0515 or MGL_1481 or MGL_1726 or MGL_2934 or MGL_4003 or MGL_4173 or MGL_0094 or MGL_4012

10. dCTP:uridine 5'-phosphotransferase (MNXR59354_i), EC 2.7.1.48
   2 H(+) + dCDP + UMP(2-) ⇌ uridine + dCTP(3-)  (intracellular)
   Genes: MGL_1854

11. dCTP:cytidine 5'-phosphotransferase (MNXR59359_i), EC 2.7.1.48
   2 H(+) + CMP + dCDP ⇌ cytidine + dCTP(3-)  (intracellular)
   Genes: MGL_1854

12. ATP:cytidine 5'-phosphotransferase (MNXR1376_i), EC 2.7.1.-, 2.7.1.48, 2.7.1.76
   H(+) + CMP + ADP ⇌ ATP + cytidine  (intracellular)
   Genes: MGL_1854

13. UTP:cytidine 5'-phosphotransferase (MNXR59163_i), EC 2.7.1.48
   2 H(+) + UDP + CMP ⇌ UTP (3-) + cytidine  (intracellular)
   Genes: MGL_1854

14. GTP:cytidine 5'-phosphotransferase (MNXR55181_i), EC 2.7.1.-, 2.7.1.48
   H(+) + cytidine + GTP ⇌ H(+) + GDP(2-) + CMP  (intracellular)
   Genes: MGL_1854

15. GTP:uridine 5'-phosphotransferase (MNXR56043_i), EC 2.7.1.48
   H(+) + uridine + GTP ⇌ H(+) + GDP(2-) + UMP(2-)  (intracellular)
   Genes: MGL_1854

16. ATP:UMP phosphotransferase (MNXR56029_i), EC 2.7.4.14, 2.7.4.22, 2.7.4.25, 2.7.4.4
   UDP + ADP ⇌ ATP + UMP(2-)  (intracellular)
   Genes: MGL_3976

17. ATP:uridine 5'-phosphotransferase (MNXR5306_i), EC 2.7.1.48
   H(+) + ADP + UMP(2-) ⇌ uridine + ATP  (intracellular)
   Genes: MGL_1854

18. UTP:uridine 5'-phosphotransferase (MNXR59210_i), EC 2.7.1.48
   2 H(+) + UDP + UMP(2-) ⇌ UTP (3-) + uridine  (intracellular)
   Genes: MGL_1854

19. ITP:uridine 5'-phosphotransferase (MNXR56044_i), EC 2.7.1.48
   2 H(+) + UMP(2-) + IDP ⇌ uridine + ITP(3-)  (intracellular)
   Genes: MGL_1854

20. ITP:cytidine 5'-phosphotransferase (MNXR59209_i), EC 2.7.1.48
   2 H(+) + CMP + IDP ⇌ cytidine + ITP(3-)  (intracellular)
   Genes: MGL_1854

21. dATP:cytidine 5'-phosphotransferase (MNXR59265_i), EC 2.7.1.48
   H(+) + CMP + dADP ⇌ dATP + cytidine  (intracellular)
   Genes: MGL_1854

22. dGTP:cytidine 5'-phosphotransferase (MNXR59318_i), EC 2.7.1.48
   2 H(+) + CMP + dGDP ⇌ cytidine + dGTP(3-)  (intracellular)
   Genes: MGL_1854

23. dTTP:cytidine 5'-phosphotransferase (MNXR59319_i), EC 2.7.1.48
   2 H(+) + dTDP + CMP ⇌ cytidine + dTTP(3-)  (intracellular)
   Genes: MGL_1854

24. dUTP:cytidine 5'-phosphotransferase (MNXR59360_i), EC 2.7.1.48
   2 H(+) + CMP + dUDP ⇌ cytidine + dUTP(3-)  (intracellular)
   Genes: MGL_1854

25. Cytidine aminohydrolase (MNXR1374_i), EC 3.5.4.5
   H(+) + H2O + cytidine ⇌ NH4(+) + uridine  (intracellular)
   Genes: MGL_0840

26. UTP:ammonia ligase (ADP-forming) (MNXR1317_i), EC 6.3.4.2
   2 H(+) + CTP(3-) + ADP + phosphate ⇌ UTP (3-) + NH4(+) + ATP  (intracellular)
   Genes: MGL_3450

27. dCMP aminohydrolase (MNXR1461_i), EC 3.5.4.12, 3.5.4.14
   H(+) + H2O + dCMP(2-) ⇌ NH4(+) + dUMP  (intracellular)
   Genes: MGL_2270

28. dUTP nucleotidohydrolase (MNXR1816_i), EC 3.6.1.19, 3.6.1.23
   H2O + dUTP(3-) ⇌ H(+) + diphosphate(3-) + dUMP  (intracellular)
   Genes: MGL_3997 or MGL_3397

29. ATP:dUMP phosphotransferase (MNXR56041_i), EC 2.7.4.14, 2.7.4.22, 2.7.4.25, 2.7.4.4, 2.7.4.9, 2.7.4.-
   dUDP + ADP ⇌ dUMP + ATP  (intracellular)
   Genes: MGL_2203

30. deoxythymidine triphosphate:DNA deoxynucleotidyltransferase (DNA-directed) (MNXR14585_i), EC 2.7.7.7
   diphosphate(3-) + DNA ⇌ dTTP(3-) + DNA  (intracellular)
   Genes: MGL_0137 or MGL_0222 or MGL_0418 or MGL_0419 or MGL_0515 or MGL_1481 or MGL_1726 or MGL_2934 or MGL_4003 or MGL_4173 or MGL_0094 or MGL_4012

31. dTTP:uridine 5'-phosphotransferase (MNXR59320_i), EC 2.7.1.48
   2 H(+) + dTDP + UMP(2-) ⇌ uridine + dTTP(3-)  (intracellular)
   Genes: MGL_1854

32. ATP:dTDP phosphotransferase (MNXR55761_i), EC 2.7.4.6
   H(+) + dTDP + ATP ⇌ dTTP(3-) + ADP  (intracellular)
   Genes: MGL_0082 or MGL_0723

33. dATP:uridine 5'-phosphotransferase (MNXR59266_i), EC 2.7.1.48
   H(+) + dADP + UMP(2-) ⇌ dATP + uridine  (intracellular)
   Genes: MGL_1854

34. dGTP:uridine 5'-phosphotransferase (MNXR59295_i), EC 2.7.1.48
   2 H(+) + dGDP + UMP(2-) ⇌ uridine + dGTP(3-)  (intracellular)
   Genes: MGL_1854

35. dUTP:uridine 5'-phosphotransferase (MNXR59355_i), EC 2.7.1.48
   2 H(+) + dUDP + UMP(2-) ⇌ uridine + dUTP(3-)  (intracellular)
   Genes: MGL_1854

36. ATP:dUDP phosphotransferase (MNXR55763_i), EC 2.7.4.6
   H(+) + ATP + dUDP ⇌ dUTP(3-) + ADP  (intracellular)
   Genes: MGL_0082 or MGL_0723

37. Uridine triphosphate pyrophosphohydrolase (MNXR3903_i), EC 3.1.3.31, 3.1.4.1, 3.6.1.19, 3.6.1.23, 3.6.1.8, 3.6.1.9
   H(+) + diphosphate(3-) + UMP(2-) ⇌ UTP (3-) + H2O  (intracellular)
   Genes: MGL_3397

38. ATP:UDP phosphotransferase (MNXR55759_i), EC 2.7.4.6
   H(+) + UDP + ATP ⇌ UTP (3-) + ADP  (intracellular)
   Genes: MGL_0082 or MGL_0723

39. Deoxycytidine aminohydrolase (MNXR1478_i), EC 3.5.4.14, 3.5.4.5
   H(+) + H2O + 2'-deoxycytidine ⇌ NH4(+) + 2'-deoxyuridine  (intracellular)
   Genes: MGL_0840

40. ATP:dCDP phosphotransferase (MNXR55764_i), EC 2.7.4.6
   H(+) + ATP + dCDP ⇌ dCTP(3-) + ADP  (intracellular)
   Genes: MGL_0082 or MGL_0723

41. (S)-dihydroorotate:quinone oxidoreductase (MNXR59294_i), EC 1.3.5.2
   orotate + a quinol ⇌ a quinone + (S)-dihydroorotate  (intracellular)
   Genes: MGL_2878

42. (S)-dihydroorotate:NAD+ oxidoreductase (MNXR5700_i), EC 1.3.1.14, 1.3.3.2, 1.3.99.11
   H(+) + NADH(2-) + orotate ⇌ (S)-dihydroorotate + NAD(+)  (intracellular)
   Genes: MGL_2878

43. ATP:CDP phosphotransferase (MNXR55760_i), EC 2.7.4.3, 2.7.4.6
   H(+) + CDP + ATP ⇌ CTP(3-) + ADP  (intracellular)
   Genes: MGL_0082 or MGL_0723

44. ATP:CMP phosphotransferase (MNXR55182_i), EC 2.7.4.14, 2.7.4.25, 2.7.4.3
   CDP + ADP ⇌ ATP + CMP  (intracellular)
   Genes: MGL_3976

45. ATP:dTMP phosphotransferase (MNXR55303_i), EC 2.7.4.12, 2.7.4.9
   dTDP + ADP ⇌ dTMP + ATP  (intracellular)
   Genes: MGL_2203

46. ATP:pseudouridine 5'-phosphotransferase (MNXR8046_i), EC 2.7.1.83
   H(+) + pseudouridine 5'-phosphate(2-) + ADP ⇌ ATP + pseudouridine  (intracellular)
   Genes: MGL_0689

47. 3-hydroxypropionate:NADP+ oxidoreductase (MNXR8993_i), EC 1.1.1.-, 1.1.1.298
   H(+) + 3-oxopropanoate + NADPH ⇌ NADP(+) + 3-hydroxypropanoate  (intracellular)
   Genes: MGL_0186

48. NADPH:oxidized-thioredoxin oxidoreductase (MNXR5117_i), EC 1.6.4.5, 1.8.1.9
   H(+) + thioredoxin disulfide + NADPH ⇌ thioredoxin + NADP(+)  (intracellular)
   Genes: MGL_4036

49. 2'-Deoxyuridine 5'-diphosphate:oxidized-thioredoxin 2'-oxidoreductase (MNXR55892_i), EC 1.17.4.1
   thioredoxin + UDP ⇌ thioredoxin disulfide + H2O + dUDP  (intracellular)
   Genes: MGL_1749 or MGL_1758

50. 2'-Deoxycytidine diphosphate:oxidized-thioredoxin 2'-oxidoreductase (MNXR55890_i), EC 1.17.4.1
   thioredoxin + CDP ⇌ thioredoxin disulfide + H2O + dCDP  (intracellular)
   Genes: MGL_1749 or MGL_1758

51. ATP:dCMP phosphotransferase (MNXR55188_i), EC 2.7.4.14, 2.7.4.25, 2.7.4.-
   dCDP + ADP ⇌ dCMP(2-) + ATP  (intracellular)
   Genes: MGL_3976

52. dCDP nucleotidohydrolase (MNXR55753_i), EC 3.6.1.12, 3.6.1.15, 3.6.1.19, 3.6.1.6, 3.6.1.9
   H2O + dCDP ⇌ H(+) + dCMP(2-) + phosphate  (intracellular)
   Genes: MGL_3976

53. uracil hydro-lyase (adding D-ribose 5-phosphate;pseudouridine-5'-phosphate-forming) (MNXR56054_i), EC 3.2.-.-, 4.2.1.70
   H2O + pseudouridine 5'-phosphate(2-) ⇌ uracil + D-ribose 5-phosphate  (intracellular)
   Genes: MGL_0689

Genes: MGL_1749, MGL_1758, MGL_1489, MGL_1700, MGL_1974, MGL_0262, MGL_2878, MGL_0643, MGL_0889, MGL_0920, MGL_0942, MGL_0974, MGL_1611, MGL_1639, MGL_1745, MGL_1968, MGL_2022, MGL_2313, MGL_2494, MGL_2495, MGL_2679, MGL_2782, MGL_2845, MGL_2973, MGL_2994, MGL_3267, MGL_3369, MGL_3424, MGL_3595, MGL_3675, MGL_3685, MGL_3952, MGL_0082, MGL_0723, MGL_3976, MGL_3450, MGL_0479, MGL_1854, MGL_0840, MGL_4036, MGL_0137, MGL_0222, MGL_0418, MGL_0419, MGL_0515, MGL_1481, MGL_1726, MGL_2934, MGL_4003, MGL_4173, MGL_0094, MGL_4012, MGL_2270, MGL_3997, MGL_3397, MGL_2203, MGL_0689, MGL_0186